A KEGG organism pathway
Organism: Kushneria marisflavi (Prokaryotes > Bacteria > other Gammaproteobacteria > Kushneria)
The steps and any description are KEGG's general ones. This genome's genes are matched to them by orthology.

[Reaction sequence 1]
1. Pantothenate => D-4'-Phosphopantothenate. ATP + Pantothenate <=> ADP + D-4'-Phosphopantothenate (R03018, EC 2.7.1.33). Catalysed by type III pantothenate kinase: B9H00_11430.
2. D-4'-Phosphopantothenate => (R)-4'-Phosphopantothenoyl-L-cysteine. CTP + D-4'-Phosphopantothenate + L-Cysteine <=> CMP + Diphosphate + (R)-4'-Phosphopantothenoyl-L-cysteine (R04231, EC 6.3.2.5). Catalysed by phosphopantothenoylcysteine decarboxylase / phosphopantothenate---cysteine ligase: B9H00_12320.
3. (R)-4'-Phosphopantothenoyl-L-cysteine => Pantetheine 4'-phosphate. (R)-4'-Phosphopantothenoyl-L-cysteine <=> Pantetheine 4'-phosphate + CO2 (R03269, EC 4.1.1.36). Catalysed by phosphopantothenoylcysteine decarboxylase / phosphopantothenate---cysteine ligase: B9H00_12320.
4. Pantetheine 4'-phosphate <=> Dephospho-CoA. ATP + Pantetheine 4'-phosphate <=> Diphosphate + Dephospho-CoA (R03035, EC 2.7.7.3). Catalysed by pantetheine-phosphate adenylyltransferase: B9H00_05415.
5. Dephospho-CoA => CoA. ATP + Dephospho-CoA <=> ADP + CoA (R00130, EC 2.7.1.24). Catalysed by dephospho-CoA kinase: B9H00_15535.

[Reaction sequence 2 (genes listed for only part of it)]
1. L-Valine <=> 3-Methyl-2-oxobutanoic acid. L-Valine + 2-Oxoglutarate <=> 3-Methyl-2-oxobutanoic acid + L-Glutamate (R01214, EC 2.6.1.42). Catalysed by branched-chain amino acid aminotransferase: B9H00_05040.
2. 3-Methyl-2-oxobutanoic acid => 2-Dehydropantoate. 5,10-Methylenetetrahydrofolate + 3-Methyl-2-oxobutanoic acid + H2O <=> Tetrahydrofolate + 2-Dehydropantoate (R01226, EC 2.1.2.11). Catalysed by 3-methyl-2-oxobutanoate hydroxymethyltransferase: B9H00_11280.
3. 2-Dehydropantoate <=> (R)-Pantoate. (R)-Pantoate + NADP+ <=> 2-Dehydropantoate + NADPH + H+ (R02472, EC 1.1.1.169). Catalysed by 2-dehydropantoate 2-reductase: B9H00_15930.
4. New starting compound: L-Aspartate => beta-Alanine. Reaction R00489. No gene is listed for this step.
5. (R)-Pantoate + beta-Alanine => Pantothenate. ATP + (R)-Pantoate + beta-Alanine <=> AMP + Diphosphate + Pantothenate (R02473, EC 6.3.2.1). Catalysed by pantoate--beta-alanine ligase: B9H00_11275.

[Further reactions]
* 3-Aminopropanal => beta-Alanine. 3-Aminopropanal + NAD+ + H2O <=> beta-Alanine + NADH + H+ (R00904, EC 1.2.1.3). Catalysed by aldehyde dehydrogenase (NAD+): B9H00_08345, B9H00_10275.
* Pantetheine 4'-phosphate <=> Dephospho-CoA. Dephospho-CoA + H2O <=> Pantetheine 4'-phosphate + AMP (R03036, EC 3.6.1.9). Catalysed by nucleoside triphosphate diphosphatase: B9H00_00790.
* Acyl-carrier protein => Pantetheine 4'-phosphate + Apo-[acyl-carrier protein]. Acyl-carrier protein + H2O <=> Pantetheine 4'-phosphate + Apo-[acyl-carrier protein] (R01623, EC 3.1.4.14). Catalysed by acyl carrier protein phosphodiesterase: B9H00_00350.
* Pyruvate => (S)-2-Acetolactate. (S)-2-Acetolactate + CO2 <=> 2 Pyruvate (R00226, EC 2.2.1.6). Catalysed by acetolactate synthase I/II/III large subunit: B9H00_05175; acetolactate synthase I/III small subunit: B9H00_05170.
* (S)-2-Acetolactate => (R)-2,3-Dihydroxy-3-methylbutanoate. (R)-2,3-Dihydroxy-3-methylbutanoate + NADP+ <=> (S)-2-Acetolactate + NADPH + H+ (R04439, EC 1.1.1.86). Catalysed by ketol-acid reductoisomerase: B9H00_05165.
* (R)-2,3-Dihydroxy-3-methylbutanoate => 3-Methyl-2-oxobutanoic acid. (R)-2,3-Dihydroxy-3-methylbutanoate <=> 3-Methyl-2-oxobutanoic acid + H2O (R04441, EC 4.2.1.9). Catalysed by dihydroxy-acid dehydratase: B9H00_06325.
* Pantetheine => Pantetheine 4'-phosphate. ATP + Pantetheine <=> ADP + Pantetheine 4'-phosphate (R02971, EC 2.7.1.33). Catalysed by type III pantothenate kinase: B9H00_11430.
* N-((R)-Pantothenoyl)-L-cysteine => (R)-4'-Phosphopantothenoyl-L-cysteine. ATP + N-((R)-Pantothenoyl)-L-cysteine <=> ADP + (R)-4'-Phosphopantothenoyl-L-cysteine (R04391, EC 2.7.1.33). Catalysed by type III pantothenate kinase: B9H00_11430.

This pathway is Pantothenate and CoA biosynthesis - Kushneria marisflavi.
KEGG pathway kma00770
Class: Metabolism > Metabolism of cofactors and vitamins

[Modules complete in this genome]
* Valine/isoleucine biosynthesis, pyruvate => valine / 2-oxobutanoate => isoleucine (M00019)
* Coenzyme A biosynthesis, pantothenate => CoA (M00120)
